# Photosynthesis > photophosphorylation > photosystem II > assembly > assembly factor (RBD1)

Organism: Avicennia marina
Source: MapMan bin assignment (PLAZA 5.0)

Genes assigned to this bin (1):
- MSTRG.3650

Identifier: 1.1.1.3.15
Parent bin: Photosynthesis > photophosphorylation > photosystem II > assembly
